A KEGG organism pathway
Organism: Thermomonas aquatica (Prokaryotes > Bacteria > other Gammaproteobacteria > Thermomonas)
Genes are placed on KEGG's reference pathway by orthology. The organism may not use every step.

Genes
* dnaQ (FHQ07_03265): DNA polymerase III subunit epsilon [K02342; EC 2.7.7.7]
* dnaE (FHQ07_12980): DNA polymerase III subunit alpha [K02337; EC 2.7.7.7]
* FHQ07_03200: DNA polymerase III subunit gamma/tau [K02343; EC 2.7.7.7]
* FHQ07_03090: DNA polymerase III subunit delta' [K02341; EC 2.7.7.7]
* FHQ07_12865: DNA polymerase III subunit delta [K02340; EC 2.7.7.7]
* FHQ07_06075: DNA polymerase III subunit chi [K02339; EC 2.7.7.7]
* dnaN (FHQ07_08575): DNA polymerase III subunit beta [K02338; EC 2.7.7.7]
* FHQ07_01200: replicative DNA helicase [K02314; EC 5.6.2.3]
* FHQ07_09685: DNA primase [K02316; EC 2.7.7.101]
* ssb (FHQ07_12095): single-stranded DNA-binding protein [K03111]
* rnhA (FHQ07_03270): ribonuclease HI [K03469; EC 3.1.26.4]
* rnhB (FHQ07_12990): ribonuclease HII [K03470; EC 3.1.26.4]
* polA (FHQ07_09190): DNA polymerase I [K02335; EC 2.7.7.7]
* ligA (FHQ07_01500): NAD-dependent DNA ligase LigA [K01972; EC 6.5.1.2]

This pathway is DNA replication - Thermomonas aquatica.
KEGG pathway thes03030
Class: Genetic Information Processing > Replication and repair
